Phosphatidylglycerol biosynthesis in Zavarzinia aquatilis

Class: Phospholipid metabolism. Proteins placed by automatic annotation (unreviewed entries).

Sub-pathway: phosphatidylglycerol from CDP-diacylglycerol
Step 2 of 2: phosphatidylglycerophosphatase (EC 3.1.3.27). Genes: DKG74_03010 (A0A317EL47)
  a 1,2-diacyl-sn-glycero-3-phospho-(1'-sn-glycero-3'-phosphate) + H2O = a 1,2-diacyl-sn-glycero-3-phospho-(1'-sn-glycerol) + phosphate [RHEA:33751]
